A KEGG organism pathway
Organism: Megalopta genalis (Eukaryotes > Animals > Insects > Hymenoptera)
Derived from the reference map by orthology, which does not show that the pathway is active here.

[Reactions]
* Capecitabine (JAN/USP/INN) => 5'-Deoxy-5-fluorocytidine. Capecitabine + H2O <=> 5'-Deoxy-5-fluorocytidine + 1-Pentanol + CO2 (R08220, EC 3.1.1.1). Catalysed by carboxylesterase 1: Est-6 (117217990).
* Fluorouracil (JP19/USP/INN) => 5,6-Dihydro-5-fluorouracil. 5-FU + NADPH + H+ <=> 5,6-Dihydro-5-fluorouracil + NADP+ (R08226, EC 1.3.1.2). Catalysed by dihydropyrimidine dehydrogenase (NADP+): su(r) (117220129).
* alpha-Fluoro-beta-ureidopropionic acid => alpha-Fluoro-beta-alanine. alpha-Fluoro-beta-ureidopropionic acid + H2O <=> alpha-Fluoro-beta-alanine + CO2 + Ammonia (R08228, EC 3.5.1.6). Catalysed by beta-ureidopropionase: pyd3 (117224059).
* Fluorouracil (JP19/USP/INN) <=> 5-Fluorouridine. 5-FU + alpha-D-Ribose 1-phosphate <=> 5-Fluorouridine + Orthophosphate (R08229, EC 2.4.2.3). Catalysed by uridine phosphorylase: 117226369.
* 5-Fluorouridine => 5-Fluorouridine monophosphate. 5-Fluorouridine + ATP <=> 5-Fluorouridine monophosphate + ADP (R08232, EC 2.7.1.48). Catalysed by uridine kinase: 117217465, Uck (117228899).
* 5-Fluorouridine monophosphate => 5-Fluorouridine diphosphate. ATP + 5-Fluorouridine monophosphate <=> ADP + 5-Fluorouridine diphosphate (R11891, EC 2.7.4.14). Catalysed by UMP-CMP kinase: Dak1 (117220720).
* 5-Fluorouridine diphosphate => 5-Fluorodeoxyuridine diphosphate. 5-Fluorodeoxyuridine diphosphate + Thioredoxin disulfide + H2O <=> 5-Fluorouridine diphosphate + Thioredoxin (R11893, EC 1.17.4.1). Catalysed by ribonucleoside-diphosphate reductase subunit M1: RnrL (117223052); ribonucleoside-diphosphate reductase subunit M2: RnrS (117217615).
* 5-Fluorodeoxyuridine diphosphate => 5-Fluorodeoxyuridine triphosphate. ATP + 5-Fluorodeoxyuridine diphosphate <=> ADP + 5-Fluorodeoxyuridine triphosphate (R11895, EC 2.7.4.6). Catalysed by nucleoside-diphosphate kinase: 117220381, awd (117222310), nmdyn-D7 (117223437).
* 5-Fluorodeoxyuridine triphosphate => 5-Fluorodeoxyuridine monophosphate. 5-Fluorodeoxyuridine triphosphate + H2O <=> 5-Fluorodeoxyuridine monophosphate + Diphosphate (R11896, EC 3.6.1.23). Catalysed by dUTP diphosphatase: 117223688.
* 5-Fluorodeoxyuridine monophosphate => 5-Fluorodeoxyuridine diphosphate. ATP + 5-Fluorodeoxyuridine monophosphate <=> ADP + 5-Fluorodeoxyuridine diphosphate (R11892, EC 2.7.4.14). Catalysed by UMP-CMP kinase: Dak1.
* 5-Fluorouridine diphosphate => 5-Fluorouridine triphosphate. ATP + 5-Fluorouridine diphosphate <=> ADP + 5-Fluorouridine triphosphate (R11894, EC 2.7.4.6). Catalysed by nucleoside-diphosphate kinase: 117220381, awd, nmdyn-D7.
* Fluorouracil (JP19/USP/INN) => 5-Fluorouridine monophosphate. 5-FU + 5-Phospho-alpha-D-ribose 1-diphosphate <=> 5-Fluorouridine monophosphate + Diphosphate (R08231, EC 2.4.2.10). Catalysed by uridine monophosphate synthetase: r-l (117226366), 117230085.
* Mercaptopurine (INN) => 6-Thiourate. 6-Mercaptopurine + 2 H2O + 2 Oxygen <=> 6-Thiourate + 2 Hydrogen peroxide (R08235, EC 1.17.3.2). Catalysed by xanthine dehydrogenase/oxidase: ry (117218864), 117227018.
* 6-Thioinosine-5'-monophosphate => 6-Thioxanthine 5'-monophosphate. 6-Thioinosine-5'-monophosphate + NAD+ + H2O <=> 6-Thioxanthine 5'-monophosphate + NADH + H+ (R08240, EC 1.1.1.205). Catalysed by IMP dehydrogenase: ras (117219349).
* 6-Thioxanthine 5'-monophosphate => 6-Thioguanosine monophosphate. 6-Thioxanthine 5'-monophosphate + ATP + L-Glutamine + H2O <=> 6-Thioguanosine monophosphate + AMP + Diphosphate + L-Glutamate (R08244, EC 6.3.5.2). Catalysed by GMP synthase (glutamine-hydrolysing): bur (117223173).
* 6-Mercaptopurine ribonucleoside triphosphate => 6-Thioinosine-5'-monophosphate. 6-Mercaptopurine ribonucleoside triphosphate + H2O <=> 6-Thioinosine-5'-monophosphate + Diphosphate (R08243, EC 3.6.1.66). Catalysed by XTP/dITP diphosphohydrolase: 117222535.
* N-Acetylisoniazid => Isonicotinic acid + Acetylhydrazine. N-Acetylisoniazid + H2O <=> Acetylhydrazine + Isonicotinic acid (R08249, EC 3.1.1.1). Catalysed by carboxylesterase 1: Est-6.
* Hepatotoxins => R-S-Glutathione. Hepatotoxins + Glutathione <=> R-S-Glutathione (R11905, EC 2.5.1.18). Catalysed by glutathione S-transferase: 117218954, 117218981, gfzf (117220822), 117221474, 117221703, 117224587, 117229316, 117229317, 117229319, 117229831.
* Isoniazid (JP19/USP/INN) => Hydrazine + Isonicotinic acid. Isoniazid + H2O <=> Isonicotinic acid + Hydrazine (R08251, EC 3.1.1.1). Catalysed by carboxylesterase 1: Est-6.
* Irinotecan (INN) => SN-38. Irinotecan + H2O <=> SN-38 + 1,4'-Bipiperidine-1'-carboxylic acid (R08255, EC 3.1.1.1). Catalysed by carboxylesterase 1: Est-6.
* SN-38 => SN38 glucuronide. SN-38 + UDP-glucuronate <=> SN38 glucuronide + UDP (R08259, EC 2.4.1.17). Catalysed by glucuronosyltransferase: 117220614, 117225341, 117225342, 117227638, 117228807, 117229114.
* SN38 glucuronide => SN-38. SN38 glucuronide + H2O <=> SN-38 + D-Glucuronate (R08260, EC 3.2.1.31). Catalysed by beta-glucuronidase: 117222677.
* NPC => SN-38. NPC + H2O <=> SN-38 + 4-Amino-1-piperidinecarboxylic acid (R08258, EC 3.1.1.1). Catalysed by carboxylesterase 1: Est-6.

This pathway is Drug metabolism - other enzymes - Megalopta genalis.
KEGG pathway mgen00983
Class: Metabolism > Xenobiotics biodegradation and metabolism
